# Cellular respiration > pyruvate oxidation > mitochondrial pyruvate dehydrogenase complex > component E1 heterodimer > subunit alpha

Organism: Cucumis sativus
Source: MapMan bin assignment (MapMan store resource 536)

Genes assigned to this bin (2):
- csav3_5g031990
- csav3_6g036340

Identifier: 2.2.1.1.1
Parent bin: Cellular respiration > pyruvate oxidation > mitochondrial pyruvate dehydrogenase complex > component E1 heterodimer
